1,6-anhydro-N-acetylmuramate degradation in Litoreibacter roseus

Class: Amino-sugar metabolism. Proteins placed by automatic annotation (unreviewed entries).

Member: anhydro-N-acetylmuramic acid kinase (EC 2.7.1.170). Genes: anmK (KIN_31100, A0A6N6JIE0)
  1,6-anhydro-N-acetyl-beta-muramate + ATP + H2O = N-acetyl-D-muramate 6-phosphate + ADP + H(+) [RHEA:24952]
